Formaldehyde degradation in Novipirellula galeiformis

Class: One-carbon metabolism. Proteins placed by automatic annotation (unreviewed entries).

Sub-pathway: formate from formaldehyde (H(4)MPT route)
Step 3 of 5: methenyltetrahydromethanopterin cyclohydrolase (EC 3.5.4.27). Genes: mch (Pla52o_46380, A0A5C6C9Q4)
  5,10-methenyl-5,6,7,8-tetrahydromethanopterin + H2O = N(5)-formyl-5,6,7,8-tetrahydromethanopterin + H(+) [RHEA:19053]
Step 4 of 5: formylmethanofuran--tetrahydromethanopterin N-formyltransferase (EC 2.3.1.101). Genes: fhcD (Pla52o_43880, A0A5C6C793)
  N-formylmethanofuran + 5,6,7,8-tetrahydromethanopterin + H(+) = N(5)-formyl-5,6,7,8-tetrahydromethanopterin + methanofuran [RHEA:18061]
